EMBL GEMs Nocardia vinacea NBRC 16497: Glycerolipid metabolism
Organism: Nocardia vinacea NBRC 16497
3 reactions and 6 genes.
The model file names no subsystems; reactions are grouped by the subsystem or pathway that their identifiers have in BiGG, VMH, KEGG or MetaCyc, so a group may be only a fragment of its pathway.

- D-Glyceraldehyde + H+ + NADPH => Glycerol + NADP+ in the cytosol. Alcohol dehydrogenase  glycerol  NADP (EC 1.1.1.72), encoded by WP_040688772.1 or WP_040700111.1.
- ATP + Dihydroxyacetone => ADP + Dihydroxyacetone phosphate + H+ in the cytosol. Dihydroxyacetone kinase (EC 2.7.1.29), encoded by WP_085998534.1.
- D-Glyceraldehyde + H2O + NAD+ => (R)-Glycerate + 2 H+ + NADH in the cytosol. D-Glyceraldehyde dehydrogenase (EC 1.2.1.3), encoded by WP_040685755.1 or WP_040700887.1 or WP_040701521.1.

Genes: WP_040688772.1, WP_040700111.1, WP_085998534.1, WP_040685755.1, WP_040700887.1, WP_040701521.1